EMBL GEMs Gallionella capsiferriformans ES 2: Polyprenyl Metabolism
Organism: Gallionella capsiferriformans ES 2
3 reactions and 2 genes.
The model file names no subsystems; reactions are grouped by the subsystem or pathway that their identifiers have in BiGG, VMH, KEGG or MetaCyc, so a group may be only a fragment of its pathway.

1. Decaprenyl synthase, EC 2.5.1.91
   Farnesyl diphosphate + 7 Isopentenyl diphosphate → 7 Diphosphate + All trans Decaprenyl diphosphate  (cytosol)
   Genes: WP_013293738.1

2. Undecaprenyl-diphosphate synthase
   Isopentenyl diphosphate + All trans Decaprenyl diphosphate → Diphosphate + Undecaprenyl diphosphate  (cytosol)
   Genes: WP_013293738.1

3. 2C-methyl-D-erythritol 2,4 cyclodiphosphate dehydratase
   2-C-methyl-D-erythritol 2,4-cyclodiphosphate + H+ → 1-hydroxy-2-methyl-2-(E)-butenyl 4-diphosphate + H2O  (cytosol)
   Genes: WP_013293359.1